Chorismate biosynthesis in Pseudolactococcus hodotermopsidis

Class: Metabolic intermediate biosynthesis. Proteins placed by automatic annotation (unreviewed entries).

Sub-pathway: chorismate from D-erythrose 4-phosphate and phosphoenolpyruvate
Step 1 of 7: 3-deoxy-7-phosphoheptulonate synthase (EC 2.5.1.54). Genes: aroG_1 (Hs30E_16510, A0A6A0BCJ3), aroG_2 (Hs30E_16520, A0A6A0BFP8)
  D-erythrose 4-phosphate + phosphoenolpyruvate + H2O = 7-phospho-2-dehydro-3-deoxy-D-arabino-heptonate + phosphate [RHEA:14717]
Step 2 of 7: 3-dehydroquinate synthase (EC 4.2.3.4). Genes: aroB (Hs30E_04380, A0A6A0BDI5)
  7-phospho-2-dehydro-3-deoxy-D-arabino-heptonate = 3-dehydroquinate + phosphate [RHEA:21968]
Step 3 of 7: 3-dehydroquinate dehydratase (EC 4.2.1.10). Genes: aroD (Hs30E_16260, A0A6A0BEG5)
  3-dehydroquinate = 3-dehydroshikimate + H2O [RHEA:21096]
Step 4 of 7: shikimate dehydrogenase (NADP(+)) (EC 1.1.1.25). Genes: aroE (Hs30E_04360, A0A6A0BB30)
  shikimate + NADP(+) = 3-dehydroshikimate + NADPH + H(+) [RHEA:17737]
Step 5 of 7: shikimate kinase (EC 2.7.1.71). Genes: aroK (Hs30E_05210, A0A6A0B962)
  shikimate + ATP = 3-phosphoshikimate + ADP + H(+) [RHEA:13121]
Step 6 of 7: 3-phosphoshikimate 1-carboxyvinyltransferase (EC 2.5.1.19). Genes: aroA (Hs30E_04430, A0A6A0B961)
  3-phosphoshikimate + phosphoenolpyruvate = 5-O-(1-carboxyvinyl)-3-phosphoshikimate + phosphate [RHEA:21256]
Step 7 of 7: chorismate synthase (EC 4.2.3.5). Genes: aroC (Hs30E_04400, A0A6A0B8Z9)
  5-O-(1-carboxyvinyl)-3-phosphoshikimate = chorismate + phosphate [RHEA:21020]
